# Galactose metabolism - Manduca sexta (tobacco hornworm)
KEGG pathway msex00052
Organism: Manduca sexta (tobacco hornworm) (Eukaryotes > Animals > Insects > Lepidoptera)
Genes are placed on KEGG's reference pathway by orthology. The organism may not use every step.
Class: Metabolism > Carbohydrate metabolism

Galactose degradation, Leloir pathway, galactose => alpha-D-glucose-1P (module M00632, complete in this genome)
1) D-Galactose <=> alpha-D-Galactose (R10619, EC 5.1.3.3). Catalysed by aldose 1-epimerase: 115442319, 115455771.
2) alpha-D-Galactose => alpha-D-Galactose 1-phosphate. ATP + alpha-D-Galactose <=> ADP + alpha-D-Galactose 1-phosphate (R01092, EC 2.7.1.6). Catalysed by galactokinase: 115441550.
3) alpha-D-Galactose 1-phosphate + UDP-glucose <=> UDP-alpha-D-galactose + D-Glucose 1-phosphate. UDP-glucose + alpha-D-Galactose 1-phosphate <=> D-Glucose 1-phosphate + UDP-alpha-D-galactose (R00955, EC 2.7.7.12). Catalysed by UDPglucose--hexose-1-phosphate uridylyltransferase: Galt (115451230).
4) UDP-alpha-D-galactose <=> UDP-glucose. UDP-glucose <=> UDP-alpha-D-galactose (R00291, EC 5.1.3.2). Catalysed by UDP-glucose 4-epimerase: 115447579, 115452399, Gale (119188536).

Further reactions
D-Galactose <=> Galactitol. D-Galactose + NADH + H+ <=> Galactitol + NAD+ (R01093, EC 1.1.1.21). Catalysed by aldehyde reductase: 119192049, 115451446, 115451940.
D-Tagatose 6-phosphate <=> D-Tagatose 1,6-bisphosphate. D-Tagatose 6-phosphate + ATP <=> D-Tagatose 1,6-bisphosphate + ADP (R03236, EC 2.7.1.11). Catalysed by 6-phosphofructokinase 1: Pfk (115447774).
D-Tagatose 6-phosphate <=> D-Tagatose 1,6-bisphosphate. CTP + D-Tagatose 6-phosphate <=> CDP + D-Tagatose 1,6-bisphosphate (R03237, EC 2.7.1.11). Catalysed by 6-phosphofructokinase 1: Pfk.
D-Tagatose 6-phosphate <=> D-Tagatose 1,6-bisphosphate. UTP + D-Tagatose 6-phosphate <=> UDP + D-Tagatose 1,6-bisphosphate (R03238, EC 2.7.1.11). Catalysed by 6-phosphofructokinase 1: Pfk.
D-Tagatose 6-phosphate <=> D-Tagatose 1,6-bisphosphate. ITP + D-Tagatose 6-phosphate <=> IDP + D-Tagatose 1,6-bisphosphate (R03239, EC 2.7.1.11). Catalysed by 6-phosphofructokinase 1: Pfk.
D-Galactose <=> Galactitol. D-Galactose + NADPH + H+ <=> Galactitol + NADP+ (R01095, EC 1.1.1.21). Catalysed by aldehyde reductase: 119192049, 115451446, 115451940.
alpha-D-Glucose <=> alpha-D-Glucose 6-phosphate. ATP + alpha-D-Glucose <=> ADP + alpha-D-Glucose 6-phosphate (R01786, EC 2.7.1.1). Catalysed by hexokinase: 115441226, Hex-A (115442682).
alpha-D-Glucose 6-phosphate <=> alpha-D-Glucose. alpha-D-Glucose 6-phosphate + H2O <=> alpha-D-Glucose + Orthophosphate (R01788, EC 3.1.3.9). Catalysed by glucose-6-phosphatase: G6P (115441622).
Sucrose => D-Glucose + D-Fructose. Sucrose + H2O <=> D-Fructose + D-Glucose (R00801, EC 3.2.1.20, 3.2.1.26). Catalysed by alpha-glucosidase: 115448124, 115450483, 115451592, 115451595, 115445326, 115445328, 115445379; beta-fructofuranosidase: 115449532; lysosomal alpha-glucosidase: 115447898, 119188527, 115454837, 119189430.
Raffinose => Melibiose. Raffinose + H2O <=> Melibiose + D-Fructose (R02410, EC 3.2.1.26). Catalysed by beta-fructofuranosidase: 115449532.
Stachyose => D-Gal alpha 1->6D-Gal alpha 1->6D-Glucose. Stachyose + H2O <=> D-Gal alpha 1->6D-Gal alpha 1->6D-Glucose + D-Fructose (R03635, EC 3.2.1.26). Catalysed by beta-fructofuranosidase: 115449532.
D-Glucose 1-phosphate <=> UDP-glucose. UTP + D-Glucose 1-phosphate <=> Diphosphate + UDP-glucose (R00289, EC 2.7.7.9). Catalysed by UTP--glucose-1-phosphate uridylyltransferase: UGP (115444329).
D-Glucose 1-phosphate <=> alpha-D-Glucose 6-phosphate (R00959, EC 5.4.2.2). Catalysed by phosphoglucomutase: Pgm1 (115455393); phosphoglucomutase / phosphopentomutase: 115443048, 119188567, Pgm2a (119190448).

Modules complete in this genome
Galactose degradation, Leloir pathway, galactose => alpha-D-glucose-1P (M00632)
UDP-Gal biosynthesis, Gal => UDP-Gal (M00554)
